Pathway: Histidine metabolism - Bordetella flabilis
KEGG pathway bfz00340
Organism: Bordetella flabilis (Prokaryotes > Bacteria > Betaproteobacteria > Bordetella)
Genes are placed on KEGG's reference pathway by orthology. The organism may not use every step.
Class: Metabolism > Amino acid metabolism

Histidine biosynthesis, PRPP => histidine (module M00026, complete in this genome)
1) 5-Phospho-alpha-D-ribose 1-diphosphate <=> 1-(5-Phospho-D-ribosyl)-ATP. 1-(5-Phospho-D-ribosyl)-ATP + Diphosphate <=> ATP + 5-Phospho-alpha-D-ribose 1-diphosphate (R01071, EC 2.4.2.17). Catalysed by ATP phosphoribosyltransferase: BAU07_00705; ATP phosphoribosyltransferase regulatory subunit: BAU07_17325.
2) 1-(5-Phospho-D-ribosyl)-ATP => Phosphoribosyl-AMP. 1-(5-Phospho-D-ribosyl)-ATP + H2O <=> Phosphoribosyl-AMP + Diphosphate (R04035, EC 3.6.1.31). Catalysed by phosphoribosyl-ATP pyrophosphohydrolase: BAU07_00665.
3) Phosphoribosyl-AMP => 5-(5-Phospho-D-ribosylaminoformimino)-1-(5-phosphoribosyl)-imidazole-4-carboxamide. Phosphoribosyl-AMP + H2O <=> 5-(5-Phospho-D-ribosylaminoformimino)-1-(5-phosphoribosyl)-imidazole-4-carboxamide (R04037, EC 3.5.4.19). Catalysed by phosphoribosyl-AMP cyclohydrolase: hisI (BAU07_00670).
4) 5-(5-Phospho-D-ribosylaminoformimino)-1-(5-phosphoribosyl)-imidazole-4-carboxamide <=> N-(5'-Phospho-D-1'-ribulosylformimino)-5-amino-1-(5''-phospho-D-ribosyl)-4-imidazolecarboxamide (R04640, EC 5.3.1.16). Catalysed by phosphoribosylformimino-5-aminoimidazole carboxamide ribotide isomerase: BAU07_00680.
5) N-(5'-Phospho-D-1'-ribulosylformimino)-5-amino-1-(5''-phospho-D-ribosyl)-4-imidazolecarboxamide => D-erythro-1-(Imidazol-4-yl)glycerol 3-phosphate. N-(5'-Phospho-D-1'-ribulosylformimino)-5-amino-1-(5''-phospho-D-ribosyl)-4-imidazolecarboxamide + L-Glutamine <=> D-erythro-1-(Imidazol-4-yl)glycerol 3-phosphate + 1-(5'-Phosphoribosyl)-5-amino-4-imidazolecarboxamide + L-Glutamate (R04558, EC 4.3.2.10). Catalysed by imidazole glycerol-phosphate synthase subunit HisF: BAU07_00675; imidazole glycerol-phosphate synthase subunit HisH: BAU07_00685.
6) D-erythro-1-(Imidazol-4-yl)glycerol 3-phosphate => 3-(Imidazol-4-yl)-2-oxopropyl phosphate. D-erythro-1-(Imidazol-4-yl)glycerol 3-phosphate <=> 3-(Imidazol-4-yl)-2-oxopropyl phosphate + H2O (R03457, EC 4.2.1.19). Catalysed by imidazoleglycerol-phosphate dehydratase: BAU07_00690.
7) 3-(Imidazol-4-yl)-2-oxopropyl phosphate <=> L-Histidinol phosphate. L-Histidinol phosphate + 2-Oxoglutarate <=> 3-(Imidazol-4-yl)-2-oxopropyl phosphate + L-Glutamate (R03243, EC 2.6.1.9). Catalysed by histidinol-phosphate aminotransferase: BAU07_00695, BAU07_08285, BAU07_17350.
8) L-Histidinol phosphate => L-Histidinol. L-Histidinol phosphate + H2O <=> L-Histidinol + Orthophosphate (R03013, EC 3.1.3.15). Catalysed by histidinol-phosphatase: BAU07_20255.
9) L-Histidinol => L-Histidinal. L-Histidinol + NAD+ <=> L-Histidinal + NADH + H+ (R03012, EC 1.1.1.23). Catalysed by histidinol dehydrogenase: BAU07_00700.
10) L-Histidinal => L-Histidine. L-Histidinal + H2O + NAD+ <=> L-Histidine + NADH + H+ (R01163, EC 1.1.1.23). Catalysed by histidinol dehydrogenase: BAU07_00700.

Histidine degradation, histidine => N-formiminoglutamate => glutamate (module M00045, complete in this genome)
1) L-Histidine => Urocanate. L-Histidine <=> Urocanate + Ammonia (R01168, EC 4.3.1.3). Catalysed by histidine ammonia-lyase: BAU07_12775.
2) Urocanate => 4-Imidazolone-5-propanoate. 4-Imidazolone-5-propanoate <=> Urocanate + H2O (R02914, EC 4.2.1.49). Catalysed by urocanate hydratase: BAU07_11155.
3) 4-Imidazolone-5-propanoate => N-Formimino-L-glutamate. 4-Imidazolone-5-propanoate + H2O <=> N-Formimino-L-glutamate (R02288, EC 3.5.2.7). Catalysed by imidazolonepropionase: BAU07_11165.
4) N-Formimino-L-glutamate => N-Formyl-L-glutamate. N-Formimino-L-glutamate + H2O <=> N-Formyl-L-glutamate + Ammonia (R02286, EC 3.5.3.13). Catalysed by formimidoylglutamate deiminase: BAU07_04160.
5) N-Formyl-L-glutamate => L-Glutamate. N-Formyl-L-glutamate + H2O <=> Formate + L-Glutamate (R00525, EC 3.5.1.68). Catalysed by N-formylglutamate deformylase: BAU07_04165.

Further reactions
  L-Glutamate + L-Cysteine => gamma-L-Glutamyl-L-cysteine. ATP + L-Glutamate + L-Cysteine <=> ADP + Orthophosphate + gamma-L-Glutamyl-L-cysteine (R00894, EC 6.3.2.2). Catalysed by glutamate---cysteine ligase: BAU07_23350.
  L-Histidine => Hercynine. L-Histidine + 3 S-Adenosyl-L-methionine + H+ <=> Hercynine + 3 S-Adenosyl-L-homocysteine (R01169, EC 2.1.1.44). Catalysed by L-histidine Nalpha-methyltransferase: BAU07_09560.
  Imidazole-4-acetaldehyde => Imidazole-4-acetate. Imidazole-4-acetaldehyde + NAD+ + H2O <=> Imidazole-4-acetate + NADH + H+ (R04065, EC 1.2.1.3). Catalysed by aldehyde dehydrogenase (NAD+): BAU07_00300.
  N-Methylhistamine => Methylimidazole acetaldehyde. N-Methylhistamine + H2O + Oxygen <=> Methylimidazole acetaldehyde + Ammonia + Hydrogen peroxide (R04674, EC 1.4.3.4). Catalysed by monoamine oxidase: BAU07_09140.

Modules complete in this genome
  Histidine biosynthesis, PRPP => histidine (M00026)
  Histidine degradation, histidine => N-formiminoglutamate => glutamate (M00045)
